# Thiamine metabolism - Mycobacterium dioxanotrophicus
KEGG pathway mdx00730
Organism: Mycobacterium dioxanotrophicus (Prokaryotes > Bacteria > Actinomycetota > Mycobacterium)
Projected from a reference pathway through KEGG orthologs, so not all of it need apply to this organism.
Class: Metabolism > Metabolism of cofactors and vitamins

[Thiamine biosynthesis, prokaryotes, AIR (+ DXP/glycine) => TMP/TPP (module M00895, partly present)]
1. Sulfur-carrier protein => Adenylyl-[sulfur-carrier protein]. Reaction R07459. No gene is listed for this step.
2. Adenylyl-[sulfur-carrier protein] => Thiocarboxy-[sulfur-carrier protein]. Reaction R07461. No gene is listed for this step.
3. New starting compound: Glycine => Iminoglycine. Glycine + Oxygen <=> Iminoglycine + Hydrogen peroxide (R07463, EC 1.4.3.19). Catalysed by glycine oxidase: BTO20_32030.
4. 1-Deoxy-D-xylulose 5-phosphate + Iminoglycine + Thiocarboxy-[sulfur-carrier protein] => 2-[(2R,5Z)-2-Carboxy-4-methylthiazol-5(2H)-ylidene]ethyl phosphate. 1-Deoxy-D-xylulose 5-phosphate + Iminoglycine + Thiocarboxy-[sulfur-carrier protein] <=> 2-[(2R,5Z)-2-Carboxy-4-methylthiazol-5(2H)-ylidene]ethyl phosphate + Sulfur-carrier protein + 2 H2O (R10247, EC 2.8.1.10). Catalysed by thiazole synthase: thiG (BTO20_32020).
5. 2-[(2R,5Z)-2-Carboxy-4-methylthiazol-5(2H)-ylidene]ethyl phosphate => 2-(2-Carboxy-4-methylthiazol-5-yl)ethyl phosphate. Reaction R09977. No gene is listed for this step.
6. New starting compound: Aminoimidazole ribotide => 4-Amino-2-methyl-5-(phosphooxymethyl)pyrimidine. Aminoimidazole ribotide + S-Adenosyl-L-methionine <=> 4-Amino-2-methyl-5-(phosphooxymethyl)pyrimidine + 5'-Deoxyadenosine + L-Methionine + Formate + CO (R03472, EC 4.1.99.17). Catalysed by phosphomethylpyrimidine synthase: BTO20_31880.
7. 4-Amino-2-methyl-5-(phosphooxymethyl)pyrimidine => 4-Amino-5-hydroxymethyl-2-methylpyrimidine diphosphate. ATP + 4-Amino-2-methyl-5-(phosphooxymethyl)pyrimidine <=> ADP + 4-Amino-5-hydroxymethyl-2-methylpyrimidine diphosphate (R04509, EC 2.7.4.7). Catalysed by hydroxymethylpyrimidine/phosphomethylpyrimidine kinase: BTO20_31885.
8. 4-Amino-5-hydroxymethyl-2-methylpyrimidine diphosphate + 2-(2-Carboxy-4-methylthiazol-5-yl)ethyl phosphate => Thiamin monophosphate. 4-Amino-5-hydroxymethyl-2-methylpyrimidine diphosphate + 2-(2-Carboxy-4-methylthiazol-5-yl)ethyl phosphate <=> Thiamin monophosphate + Diphosphate + CO2 (R10712, EC 2.5.1.3). Catalysed by thiamine-phosphate pyrophosphorylase: BTO20_32035.
9. Thiamin monophosphate => Thiamin diphosphate. ATP + Thiamin monophosphate <=> ADP + Thiamin diphosphate (R00617, EC 2.7.4.16). Catalysed by thiamine-monophosphate kinase: BTO20_23355.

[Thiamine salvage pathway, HMP/HET => TMP (module M00899, partly present)]
1. 5-(2-Hydroxyethyl)-4-methylthiazole => 4-Methyl-5-(2-phosphooxyethyl)thiazole. Reaction R04448. No gene is listed for this step.
2. New starting compound: 4-Amino-5-hydroxymethyl-2-methylpyrimidine => 4-Amino-2-methyl-5-(phosphooxymethyl)pyrimidine. ATP + 4-Amino-5-hydroxymethyl-2-methylpyrimidine <=> ADP + 4-Amino-2-methyl-5-(phosphooxymethyl)pyrimidine (R03471, EC 2.7.1.49). Catalysed by hydroxymethylpyrimidine/phosphomethylpyrimidine kinase: BTO20_31885.
3. 4-Amino-2-methyl-5-(phosphooxymethyl)pyrimidine => 4-Amino-5-hydroxymethyl-2-methylpyrimidine diphosphate. Reaction R04509 (BTO20_31885), as in step 7 of module M00895.
4. 4-Amino-5-hydroxymethyl-2-methylpyrimidine diphosphate + 4-Methyl-5-(2-phosphooxyethyl)thiazole => Thiamin monophosphate. 4-Amino-5-hydroxymethyl-2-methylpyrimidine diphosphate + 4-Methyl-5-(2-phosphooxyethyl)thiazole <=> Diphosphate + Thiamin monophosphate (R03223, EC 2.5.1.3). Catalysed by thiamine-phosphate pyrophosphorylase: BTO20_32035.

[Further reactions]
* Thiamin monophosphate => Thiamine. Thiamin monophosphate + H2O <=> Thiamine + Orthophosphate (R02135, EC 3.1.3.100). Catalysed by ribosome biogenesis GTPase / thiamine phosphate phosphatase: BTO20_25810.
* Thiamin diphosphate => Thiamin monophosphate. Thiamin diphosphate + H2O <=> Thiamin monophosphate + Orthophosphate (R00615, EC 3.6.1.-). Catalysed by ribosome biogenesis GTPase / thiamine phosphate phosphatase: BTO20_25810.
* Thiamin diphosphate => Thiamin triphosphate. Thiamin diphosphate + ADP <=> Thiamin triphosphate + AMP (R11319, EC 2.7.4.3). Catalysed by adenylate kinase: BTO20_28170.
* Thiamine => 4-Amino-5-hydroxymethyl-2-methylpyrimidine + 5-(2-Hydroxyethyl)-4-methylthiazole. Thiamine + H2O <=> 4-Amino-5-hydroxymethyl-2-methylpyrimidine + 5-(2-Hydroxyethyl)-4-methylthiazole + H+ (R02133, EC 3.5.99.2). Catalysed by thiaminase (transcriptional activator TenA): BTO20_16440.
* N-Formyl-4-amino-5-aminomethyl-2-methylpyrimidine => 4-Amino-5-aminomethyl-2-methylpyrimidine. N-Formyl-4-amino-5-aminomethyl-2-methylpyrimidine + H2O <=> 4-Amino-5-aminomethyl-2-methylpyrimidine + Formate (R11313, EC 3.5.1.-). Catalysed by formylaminopyrimidine deformylase / aminopyrimidine aminohydrolase: BTO20_12775.
* 4-Amino-5-aminomethyl-2-methylpyrimidine => 4-Amino-5-hydroxymethyl-2-methylpyrimidine. 4-Amino-5-aminomethyl-2-methylpyrimidine + H2O <=> 4-Amino-5-hydroxymethyl-2-methylpyrimidine + Ammonia (R09993, EC 3.5.99.2, 3.5.99.-). Catalysed by thiaminase (transcriptional activator TenA): BTO20_16440; formylaminopyrimidine deformylase / aminopyrimidine aminohydrolase: BTO20_12775.
* D-Glyceraldehyde 3-phosphate + Pyruvate => 1-Deoxy-D-xylulose 5-phosphate. Pyruvate + D-Glyceraldehyde 3-phosphate <=> 1-Deoxy-D-xylulose 5-phosphate + CO2 (R05636, EC 2.2.1.7). Catalysed by 1-deoxy-D-xylulose-5-phosphate synthase: BTO20_21250.
* [Enzyme]-cysteine + L-Cysteine => [Enzyme]-S-sulfanylcysteine. [Enzyme]-cysteine + L-Cysteine <=> [Enzyme]-S-sulfanylcysteine + L-Alanine (R07460, EC 2.8.1.7). Catalysed by cysteine desulfurase: BTO20_23670.
